Pathway: Tyrosine metabolism - Antechinus flavipes (yellow-footed antechinus)
KEGG pathway afz00350
Organism: Antechinus flavipes (yellow-footed antechinus) (Eukaryotes > Animals > Mammals > other Metatheria)
The steps and any description are KEGG's general ones. This genome's genes are matched to them by orthology.
Class: Metabolism > Amino acid metabolism

[Tyrosine degradation, tyrosine => homogentisate (module M00044, complete in this genome)]
Step 1: L-Tyrosine => 3-(4-Hydroxyphenyl)pyruvate. L-Tyrosine + 2-Oxoglutarate <=> 3-(4-Hydroxyphenyl)pyruvate + L-Glutamate (R00734, EC 2.6.1.1, 2.6.1.5). Catalysed by tyrosine aminotransferase: TAT (127547708); aspartate aminotransferase, cytoplasmic: GOT1 (127551774), GOT1L1 (127552398); aspartate aminotransferase, mitochondrial: GOT2 (127547644). Alternatively: L-Tyrosine + H2O + Oxygen <=> 3-(4-Hydroxyphenyl)pyruvate + Ammonia + Hydrogen peroxide (R00729, EC 1.4.3.2). Catalysed by L-amino-acid oxidase: 127555560, 127555562, IL4I1 (127556598), 127560775.
Step 2: 3-(4-Hydroxyphenyl)pyruvate => Homogentisate. 3-(4-Hydroxyphenyl)pyruvate + Oxygen <=> Homogentisate + CO2 (R02521, EC 1.13.11.27). Catalysed by 4-hydroxyphenylpyruvate dioxygenase: HPD (127545435).
Step 3: Homogentisate => 4-Maleylacetoacetate. Homogentisate + Oxygen <=> 4-Maleylacetoacetate (R02519, EC 1.13.11.5). Catalysed by homogentisate 1,2-dioxygenase: HGD (127554116).
Step 4: 4-Maleylacetoacetate <=> 4-Fumarylacetoacetate (R03181, EC 5.2.1.2). Catalysed by maleylacetoacetate isomerase: GSTZ1 (127549463).
Step 5: 4-Fumarylacetoacetate => Acetoacetate + Fumarate. Acetoacetate + Fumarate <=> 4-Fumarylacetoacetate + H2O (R01364, EC 3.7.1.2). Catalysed by fumarylacetoacetase: FAH (127551428).

[Catecholamine biosynthesis, tyrosine => dopamine => noradrenaline => adrenaline (module M00042, complete in this genome)]
Step 1: L-Tyrosine => 3,4-Dihydroxy-L-phenylalanine. L-Tyrosine + Oxygen <=> 3,4-Dihydroxy-L-phenylalanine + H2O (R00731, EC 1.14.18.1). Catalysed by tyrosinase: TYR (127555166). Alternatively: Tetrahydrobiopterin + L-Tyrosine + Oxygen <=> 3,4-Dihydroxy-L-phenylalanine + Dihydrobiopterin + H2O (R01815, EC 1.14.16.2). Catalysed by tyrosine 3-monooxygenase: TH (127540567).
Step 2: 3,4-Dihydroxy-L-phenylalanine => Dopamine. 3,4-Dihydroxy-L-phenylalanine <=> Dopamine + CO2 (R02080, EC 4.1.1.28). Catalysed by aromatic-L-amino-acid/L-tryptophan decarboxylase: DDC (127553471).
Step 3: Dopamine => L-Noradrenaline. Dopamine + 2 Ascorbate + Oxygen <=> L-Noradrenaline + 2 Monodehydroascorbate + H2O (R02535, EC 1.14.17.1). Catalysed by dopamine beta-monooxygenase: DBH (127547077).
Step 4: L-Noradrenaline => L-Adrenaline. S-Adenosyl-L-methionine + L-Noradrenaline <=> S-Adenosyl-L-homocysteine + L-Adrenaline (R02533, EC 2.1.1.28). Catalysed by phenylethanolamine N-methyltransferase: PNMT (127560215).

[Thyroid hormone biosynthesis, tyrosine => triiodothyronine/thyroxine (module M00043, complete in this genome)]
Step 1: L-Tyrosine => 3-Iodo-L-tyrosine. Hydroiodic acid + 3-Iodo-L-tyrosine <=> Iodine + L-Tyrosine (R03539, EC 1.11.1.8). Catalysed by thyroid peroxidase: TPO (127546516).
Step 2: 3-Iodo-L-tyrosine => 3,5-Diiodo-L-tyrosine. Hydroiodic acid + 3,5-Diiodo-L-tyrosine <=> 3-Iodo-L-tyrosine + Iodine (R03973, EC 1.11.1.8). Catalysed by thyroid peroxidase: TPO.
Step 3: 3,5-Diiodo-L-tyrosine => Triiodothyronine. 3-Iodo-L-tyrosine + 3,5-Diiodo-L-tyrosine + Hydrogen peroxide <=> Triiodothyronine + Dehydroalanine + 2 H2O (R03953, EC 1.11.1.8). Catalysed by thyroid peroxidase: TPO.
Step 4: From the product of step 2: 3,5-Diiodo-L-tyrosine => Thyroxine. 2 3,5-Diiodo-L-tyrosine + Hydrogen peroxide <=> Thyroxine + Dehydroalanine + 2 H2O (R03208, EC 1.11.1.8). Catalysed by thyroid peroxidase: TPO.

[Further reactions]
- 3,4-Dihydroxyphenylacetaldehyde => 3,4-Dihydroxyphenylacetate. 3,4-Dihydroxyphenylacetaldehyde + NAD+ + H2O <=> 3,4-Dihydroxyphenylacetate + NADH + H+ (R03300, EC 1.2.1.5). Catalysed by aldehyde dehydrogenase (NAD(P)+): ALDH3B1 (127542054), 127542135, 127558786.
- 3,4-Dihydroxyphenylacetate => Homovanillate. S-Adenosyl-L-methionine + 3,4-Dihydroxyphenylacetate <=> S-Adenosyl-L-homocysteine + Homovanillate (R03304, EC 2.1.1.6). Catalysed by catechol O-methyltransferase: COMT (127545747), TOMT (127555259).
- 3,4-Dihydroxyphenylacetaldehyde => 3,4-Dihydroxyphenylacetate. 3,4-Dihydroxyphenylacetaldehyde + NADP+ + H2O <=> 3,4-Dihydroxyphenylacetate + NADPH + H+ (R03302, EC 1.2.1.5). Catalysed by aldehyde dehydrogenase (NAD(P)+): ALDH3B1, 127542135, 127558786.
- L-Dopachrome <=> 5,6-Dihydroxyindole-2-carboxylate (R03673, EC 5.3.3.12). Catalysed by dopachrome tautomerase: DCT (127557822).
- 5,6-Dihydroxyindole-2-carboxylate => 5,6-Indolequinone-2-carboxylic acid. 2 5,6-Dihydroxyindole-2-carboxylate + Oxygen <=> 2 5,6-Indolequinone-2-carboxylic acid + 2 H2O (R08965, EC 1.14.18.-). Catalysed by tyrosinase-related protein 1: TYRP1 (127549574).
- 5,6-Dihydroxyindole => Indole-5,6-quinone. 2 5,6-Dihydroxyindole + Oxygen <=> 2 Indole-5,6-quinone + 2 H2O (R04884, EC 1.14.18.1). Catalysed by tyrosinase: TYR.
- L-Tyrosine => Tyramine. L-Tyrosine <=> Tyramine + CO2 (R00736, EC 4.1.1.28). Catalysed by aromatic-L-amino-acid/L-tryptophan decarboxylase: DDC.
- Tyramine => 4-Hydroxyphenylacetaldehyde. Tyramine + H2O + Oxygen <=> 4-Hydroxyphenylacetaldehyde + Ammonia + Hydrogen peroxide (R02382, EC 1.4.3.21, 1.4.3.4). Catalysed by monoamine oxidase: 127553902, 127553905; primary-amine oxidase: AOC3 (127560093), AOC2 (127560101).
- 4-Hydroxyphenylacetaldehyde <=> 4-Hydroxyphenylacetate. 4-Hydroxyphenylacetaldehyde + NAD+ + H2O <=> 4-Hydroxyphenylacetate + NADH + H+ (R02695, EC 1.2.1.5). Catalysed by aldehyde dehydrogenase (NAD(P)+): ALDH3B1, 127542135, 127558786.
- 3-Fumarylpyruvate => Pyruvate + Fumarate. 3-Fumarylpyruvate + H2O <=> Fumarate + Pyruvate (R01085, EC 3.7.1.5). Catalysed by acylpyruvate hydrolase: FAHD1 (127543401).
- Gentisate aldehyde => 2,5-Dihydroxybenzoate. 2,5-Dihydroxybenzoate + Hydrogen peroxide <=> Gentisate aldehyde + Oxygen + H2O (R02657, EC 1.2.3.1). Catalysed by aldehyde oxidase: 127557040, 127557273, 127554414, 127554416.
- 4-Hydroxyphenylacetaldehyde <=> 4-Hydroxyphenylacetate. 4-Hydroxyphenylacetaldehyde + NADP+ + H2O <=> 4-Hydroxyphenylacetate + NADPH + H+ (R02697, EC 1.2.1.5). Catalysed by aldehyde dehydrogenase (NAD(P)+): ALDH3B1, 127542135, 127558786.
- L-Tyrosine => Dopaquinone. 3,4-Dihydroxy-L-phenylalanine + L-Tyrosine + Oxygen <=> Dopaquinone + 3,4-Dihydroxy-L-phenylalanine + H2O (R02078, EC 1.14.18.1). Catalysed by tyrosinase: TYR.
- 3-(4-Hydroxyphenyl)pyruvate <=> 2-Hydroxy-3-(4-hydroxyphenyl)propenoate (R03342, EC 5.3.2.1). Catalysed by phenylpyruvate tautomerase: MIF (127545894).
- Dopamine => 3,4-Dihydroxyphenylacetaldehyde. Dopamine + H2O + Oxygen <=> 3,4-Dihydroxyphenylacetaldehyde + Ammonia + Hydrogen peroxide (R04300, EC 1.4.3.21, 1.4.3.4). Catalysed by monoamine oxidase: 127553902, 127553905; primary-amine oxidase: AOC3, AOC2.
- Dopamine => 3-Methoxytyramine. S-Adenosyl-L-methionine + Dopamine <=> S-Adenosyl-L-homocysteine + 3-Methoxytyramine (R04301, EC 2.1.1.6). Catalysed by catechol O-methyltransferase: COMT, TOMT.
- 3-Methoxytyramine => 3-Methoxy-4-hydroxyphenylacetaldehyde. 3-Methoxytyramine + H2O + Oxygen <=> 3-Methoxy-4-hydroxyphenylacetaldehyde + Hydrogen peroxide + Ammonia (R04890, EC 1.4.3.4). Catalysed by monoamine oxidase: 127553902, 127553905.
- 3-Methoxy-4-hydroxyphenylacetaldehyde => Homovanillate. 3-Methoxy-4-hydroxyphenylacetaldehyde + NAD+ + H2O <=> Homovanillate + NADH + H+ (R04888, EC 1.2.1.5). Catalysed by aldehyde dehydrogenase (NAD(P)+): ALDH3B1, 127542135, 127558786.
- 3-Methoxy-4-hydroxyphenylacetaldehyde => Homovanillate. 3-Methoxy-4-hydroxyphenylacetaldehyde + NADP+ + H2O <=> Homovanillate + NADPH + H+ (R04889, EC 1.2.1.5). Catalysed by aldehyde dehydrogenase (NAD(P)+): ALDH3B1, 127542135, 127558786.
- L-Noradrenaline => 3,4-Dihydroxymandelaldehyde. L-Noradrenaline + H2O + Oxygen <=> 3,4-Dihydroxymandelaldehyde + Ammonia + Hydrogen peroxide (R02532, EC 1.4.3.4). Catalysed by monoamine oxidase: 127553902, 127553905.
- 3,4-Dihydroxymandelaldehyde <=> 3,4-Dihydroxymandelate. 3,4-Dihydroxymandelaldehyde + NAD+ + H2O <=> 3,4-Dihydroxymandelate + NADH + H+ (R04882, EC 1.2.1.5). Catalysed by aldehyde dehydrogenase (NAD(P)+): ALDH3B1, 127542135, 127558786.
- 3,4-Dihydroxymandelate <=> 3-Methoxy-4-hydroxymandelate. S-Adenosyl-L-methionine + 3,4-Dihydroxymandelate <=> S-Adenosyl-L-homocysteine + 3-Methoxy-4-hydroxymandelate (R04887, EC 2.1.1.6). Catalysed by catechol O-methyltransferase: COMT, TOMT.
- 3,4-Dihydroxymandelaldehyde <=> 3,4-Dihydroxymandelate. 3,4-Dihydroxymandelaldehyde + NADP+ + H2O <=> 3,4-Dihydroxymandelate + NADPH + H+ (R04883, EC 1.2.1.5). Catalysed by aldehyde dehydrogenase (NAD(P)+): ALDH3B1, 127542135, 127558786.
- L-Noradrenaline => L-Normetanephrine. S-Adenosyl-L-methionine + L-Noradrenaline <=> S-Adenosyl-L-homocysteine + L-Normetanephrine (R02534, EC 2.1.1.6). Catalysed by catechol O-methyltransferase: COMT, TOMT.
- L-Normetanephrine => 3-Methoxy-4-hydroxyphenylglycolaldehyde. L-Normetanephrine + H2O + Oxygen <=> 3-Methoxy-4-hydroxyphenylglycolaldehyde + Ammonia + Hydrogen peroxide (R04893, EC 1.4.3.4). Catalysed by monoamine oxidase: 127553902, 127553905.
- 3-Methoxy-4-hydroxyphenylglycolaldehyde => 3-Methoxy-4-hydroxymandelate. 3-Methoxy-4-hydroxyphenylglycolaldehyde + NAD+ + H2O <=> 3-Methoxy-4-hydroxymandelate + NADH + H+ (R04891, EC 1.2.1.5). Catalysed by aldehyde dehydrogenase (NAD(P)+): ALDH3B1, 127542135, 127558786.
- 3-Methoxy-4-hydroxyphenylglycolaldehyde => 3-Methoxy-4-hydroxymandelate. 3-Methoxy-4-hydroxyphenylglycolaldehyde + NADP+ + H2O <=> 3-Methoxy-4-hydroxymandelate + NADPH + H+ (R04892, EC 1.2.1.5). Catalysed by aldehyde dehydrogenase (NAD(P)+): ALDH3B1, 127542135, 127558786.
- L-Adrenaline => 3,4-Dihydroxymandelaldehyde. L-Adrenaline + H2O + Oxygen <=> 3,4-Dihydroxymandelaldehyde + Methylamine + Hydrogen peroxide (R02919, EC 1.4.3.4). Catalysed by monoamine oxidase: 127553902, 127553905.
- L-Adrenaline => L-Metanephrine. S-Adenosyl-L-methionine + L-Adrenaline <=> S-Adenosyl-L-homocysteine + L-Metanephrine (R02920, EC 2.1.1.6). Catalysed by catechol O-methyltransferase: COMT, TOMT.
- L-Metanephrine => 3-Methoxy-4-hydroxyphenylglycolaldehyde. L-Metanephrine + H2O + Oxygen <=> 3-Methoxy-4-hydroxyphenylglycolaldehyde + Hydrogen peroxide + Methylamine (R04894, EC 1.4.3.4). Catalysed by monoamine oxidase: 127553902, 127553905.
- 3,4-Dihydroxyphenylethyleneglycol <=> 3,4-Dihydroxymandelaldehyde. 3,4-Dihydroxyphenylethyleneglycol + NAD+ <=> 3,4-Dihydroxymandelaldehyde + NADH + H+ (R04880, EC 1.1.1.1). Catalysed by S-(hydroxymethyl)glutathione dehydrogenase / alcohol dehydrogenase: 127541245; alcohol dehydrogenase 1/7: 127541241, 127541243, 127541244, 127541246.
- 3,4-Dihydroxyphenylethyleneglycol => 3-Methoxy-4-hydroxyphenylethyleneglycol. S-Adenosyl-L-methionine + 3,4-Dihydroxyphenylethyleneglycol <=> S-Adenosyl-L-homocysteine + 3-Methoxy-4-hydroxyphenylethyleneglycol (R04881, EC 2.1.1.6). Catalysed by catechol O-methyltransferase: COMT, TOMT.

[Compounds on the reference map, across all species]
Pyruvate; Succinate; L-Tyrosine; Fumarate; Phenol; Acetoacetate; Succinate semialdehyde; 3,4-Dihydroxy-L-phenylalanine; Tyramine; Hydroquinone; Homogentisate; L-Noradrenaline; 2,5-Dihydroxybenzoate; 4-Hydroxyphenylacetate; L-Adrenaline; 4-Coumarate; Dopaquinone; 4-Maleylacetoacetate; 3,5-Diiodo-L-tyrosine; 4-Fumarylacetoacetate; 3,4-Dihydroxyphenylacetate; 3-(4-Hydroxyphenyl)pyruvate; Maleic acid; L-Dopachrome; Thyroxine; Rosmarinate; Maleylpyruvate; N-Methyltyramine; Triiodothyronine; 3-Fumarylpyruvate; 3-Iodo-L-tyrosine; 2-Oxohept-3-enedioate; 4-Chlorophenylacetate; Dopamine; 4-Hydroxyphenylacetaldehyde; (R)-3-(4-Hydroxyphenyl)lactate; 3,4-Dihydroxyphenylacetaldehyde; 3-(3,4-Dihydroxyphenyl)pyruvate; 5-Carboxy-2-oxohept-3-enedioate; 5,6-Dihydroxyindole-2-carboxylate; 5-Carboxymethyl-2-hydroxymuconate; 3-Amino-3-(4-hydroxyphenyl)propanoate; 2-Hydroxy-5-carboxymethylmuconate semialdehyde; 4-(L-Alanin-3-yl)-2-hydroxy-cis,cis-muconate 6-semialdehyde; 5-(L-Alanin-3-yl)-2-hydroxy-cis,cis-muconate 6-semialdehyde; 4-Hydroxyphenylacetyl-CoA; 2-Hydroxy-3-(4-hydroxyphenyl)propenoate; 3,4-Dihydroxyphenylethyleneglycol; 3,4-Dihydroxymandelaldehyde; 5,6-Dihydroxyindole; Indole-5,6-quinone; 3,4-Dihydroxymandelate; 3-Methoxy-4-hydroxyphenylacetaldehyde; Homovanillate; 3-Methoxy-4-hydroxyphenylglycolaldehyde; 3-Methoxy-4-hydroxymandelate; Gentisate aldehyde; 3-Methoxytyramine; L-Metanephrine; L-Normetanephrine; 3-Hydroxyphenylacetate; 3-Methoxy-4-hydroxyphenylethyleneglycol; 4-Hydroxyphenylacetylglutamic acid; p-Hydroxyphenylacetylglycine; 2-Hydroxyhepta-2,4-dienedioate; 2-Carboxy-2,3-dihydro-5,6-dihydroxyindole; 4-Hydroxyphenylethanol; Salidroside; Stizolobate; Stizolobinate; Hordenine; 2,4-Dihydroxyhept-2-enedioate; 3,4-Dihydroxyphenylpropanoate; Cysteinyldopa; Phaeomelanin; Eumelanin; 5,6-Indolequinone-2-carboxylic acid; (R)-3-(3,4-Dihydroxyphenyl)lactate

[Modules complete in this genome]
- Thyroid hormone biosynthesis, tyrosine => triiodothyronine/thyroxine (M00043)
- Catecholamine biosynthesis, tyrosine => dopamine => noradrenaline => adrenaline (M00042)
- Tyrosine degradation, tyrosine => homogentisate (M00044)

[Related pathways]
- Citrate cycle (TCA cycle); Phenylalanine metabolism; Phenylalanine, tyrosine and tryptophan biosynthesis; Pyruvate metabolism; Butanoate metabolism
